Organism: Ohtaekwangia koreensis. Proteins placed by automatic annotation (unreviewed entries).

Member: beta-ketoacyl-[acyl-carrier-protein] synthase III (EC 2.3.1.180). Genes: fabH (SAMN05660236_1254, A0A1T5JM88), fabH (SAMN05660236_4937, A0A1T5MCA7)
  malonyl-[ACP] + acetyl-CoA + H(+) = 3-oxobutanoyl-[ACP] + CO2 + CoA [RHEA:12080]
Member: 3-oxoacyl-[acyl-carrier-protein] reductase (EC 1.1.1.100). Genes: SAMN05660236_3521 (A0A1T5LMJ4)
  a (3R)-hydroxyacyl-[ACP] + NADP(+) = a 3-oxoacyl-[ACP] + NADPH + H(+) [RHEA:17397]
Member: beta-ketoacyl-[acyl-carrier-protein] synthase I (EC 2.3.1.41); beta-ketoacyl-[acyl-carrier-protein] synthase II (EC 2.3.1.179). Genes: SAMN05660236_1616 (A0A1T5JZ22), SAMN05660236_5257 (A0A1T5MFT0)
  a fatty acyl-[ACP] + malonyl-[ACP] + H(+) = a 3-oxoacyl-[ACP] + holo-[ACP] + CO2 [RHEA:22836]
  (9Z)-hexadecenoyl-[ACP] + malonyl-[ACP] + H(+) = 3-oxo-(11Z)-octadecenoyl-[ACP] + holo-[ACP] + CO2 [RHEA:55040]
Other members. Genes: acpP (SAMN05660236_1070, A0A1T5JG93), acpP (SAMN05660236_1135, A0A1T5JIV1), SAMN05660236_1252 (A0A1T5JMK1), acpP (SAMN05660236_1617, A0A1T5JYZ6)

Pathway: fatty acid biosynthesis (lipid metabolism) in Ohtaekwangia koreensis.
